Organism: Psilopogon haemacephalus. Proteins placed by automatic annotation (unreviewed entries).

Member: 4-hydroxybenzoate polyprenyltransferase (EC 2.5.1.39). Genes: Ubiad1 (PSIHAE_R05914, A0A7K9BZX8)
  all-trans-decaprenyl diphosphate + 4-hydroxybenzoate = 4-hydroxy-3-(all-trans-decaprenyl)benzoate + diphosphate [RHEA:44564]
  menadiol + (2E,6E,10E)-geranylgeranyl diphosphate = menaquinol-4 + diphosphate [RHEA:74083]
Other members. Genes: Coq8a (PSIHAE_R11653, A0A7K9BKI4), Coq9 (PSIHAE_R05485, A0A7K9BVI1)

Pathway: ubiquinone biosynthesis (cofactor biosynthesis) in Psilopogon haemacephalus.
